Predicted complex ADK-AKT1S1-FGB-FNDC1
Organism: Homo sapiens
Complex Portal accession: CPX-15120

Components:
FGB (Fibrinogen beta chain, UniProt P02675)
ADK (Adenosine kinase, UniProt P55263)
FNDC1 (Fibronectin type III domain-containing protein 1, UniProt Q4ZHG4)
AKT1S1 (Proline-rich AKT1 substrate 1, UniProt Q96B36)

hu.MAP: huMAP3_15171.1
Evidence: machine learning method evidence used in automatic assertion (ECO:0008004)